Organism: Fragaria vesca
Source: MapMan bin assignment (PLAZA 5.0)

2-isopropylmalate synthase (2):
FvH4_1g22410, FvH4_1g22570

Isopropylmalate isomerase heterodimer (2):
FvH4_4g04720, FvH4_5g19250

3-isopropylmalate dehydrogenase (2):
FvH4_2g04971, FvH4_1g23550

MapMan bin: Amino acid metabolism > biosynthesis > pyruvate family > pyruvate-derived amino acids > leucine
Identifier: 4.1.3.2.5
Parent bin: Amino acid metabolism > biosynthesis > pyruvate family > pyruvate-derived amino acids
Child terms with annotated genes: Amino acid metabolism > biosynthesis > pyruvate family > pyruvate-derived amino acids > leucine > 2-isopropylmalate synthase (2); Amino acid metabolism > biosynthesis > pyruvate family > pyruvate-derived amino acids > leucine > isopropylmalate isomerase heterodimer (2); Amino acid metabolism > biosynthesis > pyruvate family > pyruvate-derived amino acids > leucine > 3-isopropylmalate dehydrogenase (2)
